DUMP biosynthesis in Gossypium tomentosum

Class: Pyrimidine metabolism. Proteins placed by automatic annotation (unreviewed entries).

Sub-pathway: dUMP from dCTP (dUTP route)
Step 2 of 2: dUTP diphosphatase (EC 3.6.1.23). Genes: ES332_D05G214100v1 (A0A5D2KXP5), ES332_A05G210900v1 (A0A5D2QI92)
  dUTP + H2O = dUMP + diphosphate + H(+) [RHEA:10248]
